Chorismate biosynthesis in Perkinsus marinus ATCC 50983

Class: Metabolic intermediate biosynthesis. Proteins placed by automatic annotation (unreviewed entries).

Sub-pathway: chorismate from D-erythrose 4-phosphate and phosphoenolpyruvate
Step 5 of 7: shikimate kinase (EC 2.7.1.71). Genes: Pmar_PMAR011486 (C5LBY1)
  shikimate + ATP = 3-phosphoshikimate + ADP + H(+) [RHEA:13121]
Step 7 of 7: chorismate synthase (EC 4.2.3.5). Genes: Pmar_PMAR029520 (C5LD13)
  5-O-(1-carboxyvinyl)-3-phosphoshikimate = chorismate + phosphate [RHEA:21020]

Not placed at a step:
Other members. Genes: Pmar_PMAR010741 (C5L5B5)
